Minicystis-rosea (paromita98/RECONSTRUCTION-OF-GENOME-SCALE-METABOLIC-MODEL): L-alanine biosynthesis I
Organism: Minicystis rosea
4 reactions.

reaction | equation | compartment | EC | gene rule | PMID
L-Leucine:2-oxoglutarate aminotransferase | 2-Oxoglutarate + L-Leucine ⇌ L-Glutamate + 4MOP | cytosol | 2.6.1.42 | - | -
L-Valine:2-oxoglutarate aminotransferase | 2-Oxoglutarate + L-Valine ⇌ L-Glutamate + 3-Methyl-2-oxobutanoate | cytosol | 2.6.1.42 | - | -
L-Isoleucine:2-oxoglutarate aminotransferase | 2-Oxoglutarate + L-Isoleucine ⇌ L-Glutamate + 3MOP | cytosol | 2.6.1.42 | - | -
L-Valine:pyruvate aminotransferase | Pyruvate + L-Valine ⇌ L-Alanine + 3-Methyl-2-oxobutanoate | cytosol | 2.6.1.66 | - | -